Organism: Desulfuromonas soudanensis. Proteins placed by automatic annotation (unreviewed entries).

Member: trehalose-phosphatase (EC 3.1.3.12). Genes: DSOUD_1727 (A0A0M4D9B4)
  alpha,alpha-trehalose 6-phosphate + H2O = alpha,alpha-trehalose + phosphate [RHEA:23420]
Other members. Genes: treZ (DSOUD_0555, A0A0M5IQQ7)

Pathway: trehalose biosynthesis (glycan biosynthesis) in Desulfuromonas soudanensis.
